One subsystem of KBase model GCF_000012345.1, a genome-scale metabolic model of Candidatus Pelagibacter ubique HTCC1062: 6 reactions and 10 genes.
The model file names no subsystems; reactions are grouped by the subsystem or pathway that their identifiers have in BiGG, VMH, KEGG or MetaCyc, so a group may be only a fragment of its pathway.

reaction | equation | compartment | EC | gene rule | PMID
UDP-N-acetylmuramate:NADP+ oxidoreductase | NADP + UDP-MurNAc ⇌ NADPH + H+ + UDP-N-acetylglucosamine enolpyruvate | cytosol | 1.1.1.158, 1.3.1.98 | murB | -
Phosphoenolpyruvate:UDP-N-acetyl-D-glucosamine 1-carboxyvinyl-transferase | UDP-N-acetylglucosamine + Phosphoenolpyruvate ⇌ Phosphate + UDP-N-acetylglucosamine enolpyruvate | cytosol | 2.5.1.7 | murA | -
Acetyl-CoA:D-glucosamine-1-phosphate N-acetyltransferase | Acetyl-CoA + D-Glucosamine1-phosphate → CoA + H+ + N-Acetyl-D-glucosamine1-phosphate | cytosol | 2.3.1.157 | SAR11_RS05780 | -
UTP:N-acetyl-alpha-D-glucosamine-1-phosphate uridylyltransferase | UTP + N-Acetyl-D-glucosamine1-phosphate ⇌ PPi + UDP-N-acetylglucosamine | cytosol | 2.7.7.23 | SAR11_RS05780 | -
UDP-N-acetyl-D-glucosamine 4-epimerase | UDP-N-acetylglucosamine ⇌ UDP-N-acetyl-D-galactosamine | cytosol | 5.1.3.2, 5.1.3.7 | SAR11_RS02670 and SAR11_RS02900 and SAR11_RS05085 and SAR11_RS02735 and galE | -
D-Glucosamine 1-phosphate 1,6-phosphomutase | D-Glucosamine1-phosphate ⇌ D-Glucosamine phosphate | cytosol | 5.4.2.10 | SAR11_RS05820 and glmM | -

Genes: SAR11_RS02670, SAR11_RS02900, SAR11_RS05085, SAR11_RS02735, galE, murB, murA, SAR11_RS05780, SAR11_RS05820, glmM

Subsystem: Amino sugar and nucleotide sugar metabolism